Pathway: Lysine degradation - Nocardia brasiliensis
KEGG pathway nbr00310
Organism: Nocardia brasiliensis (Prokaryotes > Bacteria > Actinomycetota > Nocardia)
Genes are placed on KEGG's reference pathway by orthology. The organism may not use every step.
Class: Metabolism > Amino acid metabolism

Reactions
* 5-Aminopentanoate <=> 5-Oxopentanoate. 5-Aminopentanoate + 2-Oxoglutarate <=> 5-Oxopentanoate + L-Glutamate (R02274, EC 2.6.1.48). Catalysed by 4-aminobutyrate aminotransferase / (S)-3-amino-2-methylpropionate transaminase / 5-aminovalerate transaminase: O3I_022530.
* 5-Oxopentanoate <=> Glutarate. 5-Oxopentanoate + NAD+ + H2O <=> Glutarate + NADH + H+ (R02401, EC 1.2.1.20). Catalysed by succinate-semialdehyde dehydrogenase / glutarate-semialdehyde dehydrogenase: gabD2 (O3I_020190), O3I_022535, gabD2 (O3I_026075), gabD2 (O3I_027170), O3I_030440, O3I_037715.
* (S)-2-Hydroxyglutarate => 2-Oxoglutarate. (S)-2-Hydroxyglutarate + Quinone <=> 2-Oxoglutarate + Hydroquinone (R12217, EC 1.1.5.13). Catalysed by (S)-2-hydroxyglutarate dehydrogenase: O3I_041875.
* Glutaryl-CoA => Crotonoyl-CoA. Glutaryl-CoA + Electron-transferring flavoprotein <=> Crotonoyl-CoA + Reduced electron-transferring flavoprotein + CO2 (R02488, EC 1.3.8.6). Catalysed by glutaryl-CoA dehydrogenase: O3I_036465.
* Crotonoyl-CoA => (S)-3-Hydroxybutanoyl-CoA. (S)-3-Hydroxybutanoyl-CoA <=> Crotonoyl-CoA + H2O (R03026, EC 4.2.1.17). Catalysed by enoyl-CoA hydratase: O3I_006115, O3I_029395, O3I_032210; 3-hydroxyacyl-CoA dehydrogenase / enoyl-CoA hydratase / 3-hydroxybutyryl-CoA epimerase: O3I_001385, O3I_003940.
* (S)-3-Hydroxybutanoyl-CoA <=> Acetoacetyl-CoA. (S)-3-Hydroxybutanoyl-CoA + NAD+ <=> Acetoacetyl-CoA + NADH + H+ (R01975, EC 1.1.1.35). Catalysed by 3-hydroxyacyl-CoA dehydrogenase / enoyl-CoA hydratase / 3-hydroxybutyryl-CoA epimerase: O3I_001385, O3I_003940.
* Acetoacetyl-CoA => Acetyl-CoA. 2 Acetyl-CoA <=> CoA + Acetoacetyl-CoA (R00238, EC 2.3.1.9). Catalysed by acetyl-CoA C-acetyltransferase: O3I_001380, O3I_002885, O3I_003935, O3I_006345, O3I_014020, O3I_014030, O3I_014315, O3I_036515, O3I_040580, O3I_040660, O3I_041725.
* L-2-Aminoadipate 6-semialdehyde <=> L-2-Aminoadipate (R13037). Catalysed by L-aminoadipate-semialdehyde dehydrogenase: O3I_005735.
* Enzyme N6-(dihydrolipoyl)lysine => Enzyme N6-(lipoyl)lysine. Enzyme N6-(dihydrolipoyl)lysine + NAD+ <=> Enzyme N6-(lipoyl)lysine + NADH + H+ (R07618, EC 1.8.1.4). Catalysed by dihydrolipoyl dehydrogenase: O3I_019205, O3I_039495.
* 4-Trimethylammoniobutanal => 4-Trimethylammoniobutanoate. 4-Trimethylammoniobutanal + NAD+ + H2O <=> 4-Trimethylammoniobutanoate + NADH + H+ (R03283, EC 1.2.1.3). Catalysed by aldehyde dehydrogenase (NAD+): O3I_020155, O3I_040760.
